Organism: Oryza alta
Source: MapMan bin assignment (PLAZA 5.0)

Genes assigned to this bin (2):
- GWHGAZTO034762
- GWHGAZTO083643

MapMan bin: Solute transport > primary active transport > P-type ATPase superfamily > P5 family > P5-type cation-transporting ATPase (MIA)
Identifier: 24.1.2.5.1
Parent bin: Solute transport > primary active transport > P-type ATPase superfamily > P5 family
